# Histidine metabolism - Petaurus breviceps papuanus (sugar glider)
KEGG pathway pbrv00340
Organism: Petaurus breviceps papuanus (sugar glider) (Eukaryotes > Animals > Mammals > other Metatheria)
Derived from the reference map by orthology, which does not show that the pathway is active here.
Class: Metabolism > Amino acid metabolism

[Histidine degradation, histidine => N-formiminoglutamate => glutamate (module M00045, partly present)]
Step 1: L-Histidine => Urocanate. L-Histidine <=> Urocanate + Ammonia (R01168, EC 4.3.1.3). Catalysed by histidine ammonia-lyase: HAL (138166634).
Step 2: Urocanate => 4-Imidazolone-5-propanoate. 4-Imidazolone-5-propanoate <=> Urocanate + H2O (R02914, EC 4.2.1.49). Catalysed by urocanate hydratase: UROC1 (138158010).
Step 3: 4-Imidazolone-5-propanoate => N-Formimino-L-glutamate. 4-Imidazolone-5-propanoate + H2O <=> N-Formimino-L-glutamate (R02288, EC 3.5.2.7). Catalysed by imidazolonepropionase: AMDHD1 (138166709).
Step 4: N-Formimino-L-glutamate => N-Formyl-L-glutamate. Reaction R02286. No gene is listed for this step.
Step 5: N-Formyl-L-glutamate => L-Glutamate. Reaction R00525. No gene is listed for this step.

[Further reactions]
* N(pi)-Methyl-L-histidine => beta-Alanyl-N(pi)-methyl-L-histidine. ATP + N(pi)-Methyl-L-histidine + beta-Alanine <=> ADP + Orthophosphate + beta-Alanyl-N(pi)-methyl-L-histidine (R03286, EC 6.3.2.11). Catalysed by carnosine synthase: CARNS1 (138161641).
* beta-Alanyl-N(pi)-methyl-L-histidine => N(pi)-Methyl-L-histidine. beta-Alanyl-N(pi)-methyl-L-histidine + H2O <=> beta-Alanine + N(pi)-Methyl-L-histidine (R03288, EC 3.4.13.20). Catalysed by beta-Ala-His dipeptidase: CNDP1 (138166508).
* Imidazole-4-acetaldehyde => Imidazole-4-acetate. Imidazole-4-acetaldehyde + NAD+ + H2O <=> Imidazole-4-acetate + NADH + H+ (R04065, EC 1.2.1.3). Catalysed by aldehyde dehydrogenase (NAD+): ALDH2 (138156549), ALDH1B1 (138159168), ALDH3A2 (138162443), ALDH16A1 (138173336); aldehyde dehydrogenase family 9 member A1: ALDH9A1 (138166217); aldehyde dehydrogenase family 7 member A1: ALDH7A1 (138161340).
* N-Formyl-L-aspartate => L-Aspartate. N-Formyl-L-aspartate + H2O <=> Formate + L-Aspartate (R00526, EC 3.5.1.15). Catalysed by aspartoacylase: ASPA (138157618).
* L-Histidine => Carnosine. ATP + L-Histidine + beta-Alanine <=> ADP + Orthophosphate + Carnosine (R01164, EC 6.3.2.11). Catalysed by carnosine synthase: CARNS1.
* Carnosine => L-Histidine. Carnosine + H2O <=> beta-Alanine + L-Histidine (R01166, EC 3.4.13.18, 3.4.13.20). Catalysed by beta-Ala-His dipeptidase: CNDP1; cytosolic nonspecific dipeptidase: CNDP2 (138166507).
* L-Histidine => Histamine. L-Histidine <=> Histamine + CO2 (R01167, EC 4.1.1.22). Catalysed by histidine decarboxylase: HDC (138168492).
* Histamine => Imidazole-4-acetaldehyde. Histamine + Oxygen + H2O <=> Imidazole-4-acetaldehyde + Ammonia + Hydrogen peroxide (R02150, EC 1.4.3.22). Catalysed by diamine oxidase: AOC1 (138158710).
* Histamine => N-Methylhistamine. S-Adenosyl-L-methionine + Histamine <=> S-Adenosyl-L-homocysteine + N-Methylhistamine (R02155, EC 2.1.1.8). Catalysed by histamine N-methyltransferase: HNMT (138146126).
* N-Methylhistamine => Methylimidazole acetaldehyde. N-Methylhistamine + H2O + Oxygen <=> Methylimidazole acetaldehyde + Ammonia + Hydrogen peroxide (R04674, EC 1.4.3.22, 1.4.3.4). Catalysed by monoamine oxidase: MAOA (138144436), MAOB (138144441); diamine oxidase: AOC1.
* Methylimidazole acetaldehyde => Methylimidazoleacetic acid. Methylimidazole acetaldehyde + NAD+ + H2O <=> Methylimidazoleacetic acid + NADH + H+ (R04996, EC 1.2.1.5). Catalysed by aldehyde dehydrogenase (NAD(P)+): 138144929, ALDH3B1 (138144931).
* Carnosine => beta-Alanyl-N(pi)-methyl-L-histidine. S-Adenosyl-L-methionine + Carnosine <=> S-Adenosyl-L-homocysteine + beta-Alanyl-N(pi)-methyl-L-histidine (R02144, EC 2.1.1.22). Catalysed by carnosine N-methyltransferase: CARNMT1 (138158557).
